Organism: Advenella kashmirensis W13003. Proteins placed by automatic annotation (unreviewed entries).

Member: ribonucleoside-diphosphate reductase (EC 1.17.4.1). Genes: W822_16315 (V8QSG9)
  a 2'-deoxyribonucleoside 5'-diphosphate + [thioredoxin]-disulfide + H2O = a ribonucleoside 5'-diphosphate + [thioredoxin]-dithiol [RHEA:23252]
Other members. Genes: W822_16310 (V8QTD3)

Pathway: DNA replication (genetic information processing) in Advenella kashmirensis W13003.
